One subsystem of 10090 (GEMsforTrophicLevels), a genome-scale metabolic model of Mus musculus: 8 reactions and 11 genes.

- (13Z)-eicosenoyl-CoA + O2 -> H2O2 + trans,cis-2,13-eicosadienoyl-CoA in the peroxisome. HMR_3356 (EC 1.3.3.6), encoded by Acox1 or Acox3.
- H2O + trans,cis-2,13-eicosadienoyl-CoA -> 3(S)-hydroxy-13-cis-eicosenoyl-CoA in the peroxisome. HMR_3357 (EC 4.2.1.17), encoded by (Eci3 or Eci2) and Ehhadh and Eci1 and Hadha.
- 3(S)-hydroxy-13-cis-eicosenoyl-CoA + NAD+ -> 3-oxo-13-cis-eicosenoyl-CoA + H+ + NADH in the peroxisome. HMR_3358 (EC 1.1.1.35, 1.1.1.211), encoded by (Acaa1b or Acaa1a) and Ehhadh and Hsd17b4.
- 3-oxo-13-cis-eicosenoyl-CoA + CoA -> acetyl-CoA + cis-vaccenoyl-CoA in the peroxisome. HMR_3359 (EC 2.3.1.16), encoded by (Acaa1b or Acaa1a) and Myo5b.
- cis-vaccenoyl-CoA + O2 -> H2O2 + trans,cis-octadeca-2,11-dienoyl-CoA in the peroxisome. HMR_3360 (EC 1.3.3.6), encoded by Acox1 or Acox3.
- H2O + trans,cis-octadeca-2,11-dienoyl-CoA -> (S)-3-hydroxy-11-cis-octadecenoyl-CoA in the peroxisome. HMR_3361 (EC 4.2.1.17), encoded by (Eci3 or Eci2) and Ehhadh and Eci1 and Hadha.
- (S)-3-hydroxy-11-cis-octadecenoyl-CoA + NAD+ -> 3-oxo-11-cis-octadecenoyl-CoA + H+ + NADH in the peroxisome. HMR_3362 (EC 1.1.1.35, 1.1.1.211), encoded by (Acaa1b or Acaa1a) and Ehhadh and Hsd17b4.
- 3-oxo-11-cis-octadecenoyl-CoA + CoA -> acetyl-CoA + palmitoleoyl-CoA in the peroxisome. HMR_3363 (EC 2.3.1.16), encoded by (Acaa1b or Acaa1a) and Myo5b.

Genes: Acox1, Acox3, Eci3, Eci2, Ehhadh, Eci1, Hadha, Acaa1b, Acaa1a, Hsd17b4, Myo5b

Subsystem: Beta oxidation of unsaturated fatty acids (n-7) (peroxisomal)